CDP-diacylglycerol biosynthesis in Micromonospora acroterricola

Class: Phospholipid metabolism. Proteins placed by automatic annotation (unreviewed entries).

Sub-pathway: CDP-diacylglycerol from sn-glycerol 3-phosphate
Step 3 of 3: phosphatidate cytidylyltransferase (EC 2.7.7.41). Genes: DKT68_17775 (A0A317D207)
  a 1,2-diacyl-sn-glycero-3-phosphate + CTP + H(+) = a CDP-1,2-diacyl-sn-glycerol + diphosphate [RHEA:16229]
